Glycerophospholipid metabolism - Acidithiobacillus ferruginosus
KEGG pathway afer00564
Organism: Acidithiobacillus ferruginosus (Prokaryotes > Bacteria > other Pseudomonadota > Acidithiobacillus)
Genes are placed on KEGG's reference pathway by orthology. The organism may not use every step.
Only part of this genome's gene assignments is listed here.
Class: Metabolism > Lipid metabolism

Phosphatidylcholine (PC) biosynthesis, PE => PC (module M00091, complete in this genome)
1) Phosphatidylethanolamine => Phosphatidyl-N-methylethanolamine. S-Adenosyl-L-methionine + Phosphatidylethanolamine <=> S-Adenosyl-L-homocysteine + Phosphatidyl-N-methylethanolamine (R02056, EC 2.1.1.17). Catalysed by phosphatidylethanolamine/phosphatidyl-N-methylethanolamine N-methyltransferase: HF292_003930.
2) Phosphatidyl-N-methylethanolamine => Phosphatidyl-N-dimethylethanolamine. S-Adenosyl-L-methionine + Phosphatidyl-N-methylethanolamine <=> S-Adenosyl-L-homocysteine + Phosphatidyl-N-dimethylethanolamine (R03424, EC 2.1.1.71). Catalysed by phosphatidylethanolamine/phosphatidyl-N-methylethanolamine N-methyltransferase: HF292_003930.
3) Phosphatidyl-N-dimethylethanolamine => Phosphatidylcholine. S-Adenosyl-L-methionine + Phosphatidyl-N-dimethylethanolamine <=> S-Adenosyl-L-homocysteine + Phosphatidylcholine (R01320, EC 2.1.1.71). Catalysed by phosphatidylethanolamine/phosphatidyl-N-methylethanolamine N-methyltransferase: HF292_003930.

Further reactions
  CDP-diacylglycerol => Phosphatidylglycerophosphate. CDP-diacylglycerol + sn-Glycerol 3-phosphate <=> CMP + Phosphatidylglycerophosphate (R01801, EC 2.7.8.5). Catalysed by CDP-diacylglycerol---glycerol-3-phosphate 3-phosphatidyltransferase: pgsA (HF292_005625).

Modules complete in this genome
  Phosphatidylcholine (PC) biosynthesis, PE => PC (M00091)
